# Folate biosynthesis - Drosophila mojavensis
KEGG pathway dmo00790
Organism: Drosophila mojavensis (Eukaryotes > Animals > Insects > Diptera)
Genes are placed on KEGG's reference pathway by orthology. The organism may not use every step.
Class: Metabolism > Metabolism of cofactors and vitamins

Reactions:
7,8-Dihydroneopterin 3'-triphosphate => 7,8-Dihydroneopterin. 7,8-Dihydroneopterin 3'-triphosphate + 3 H2O <=> 7,8-Dihydroneopterin + 3 Orthophosphate (R04620, EC 3.1.3.1). Catalysed by alkaline phosphatase: Dmoj_GI12135, Dmoj_GI12980, Dmoj_GI13179, Dmoj_GI14975, Dmoj_GI19038, Dmoj_GI19888, Dmoj_GI19926, Dmoj_GI21523, Dmoj_GI22009, Dmoj_GI24012.
Dihydropteroate => Dihydrofolate. ATP + Dihydropteroate + L-Glutamate <=> ADP + Orthophosphate + Dihydrofolate (R02237, EC 6.3.2.17). Catalysed by folylpolyglutamate synthase: Dmoj_GI15256.
Dihydrofolate <=> Tetrahydrofolate. Tetrahydrofolate + NAD+ <=> Dihydrofolate + NADH + H+ (R00936, EC 1.5.1.3). Catalysed by dihydrofolate reductase: Dmoj_GI23507.
Dihydrofolate <=> Tetrahydrofolate. Tetrahydrofolate + NADP+ <=> Dihydrofolate + NADPH + H+ (R00939, EC 1.5.1.3). Catalysed by dihydrofolate reductase: Dmoj_GI23507.
7,8-Dihydroneopterin 3'-triphosphate => 6-Carboxy-5,6,7,8-tetrahydropterin. 7,8-Dihydroneopterin 3'-triphosphate + H2O <=> 6-Carboxy-5,6,7,8-tetrahydropterin + Acetaldehyde + Triphosphate (R09959, EC 4.1.2.50). Catalysed by 6-pyruvoyltetrahydropterin/6-carboxytetrahydropterin synthase: Dmoj_GI12528.
7,8-Dihydroneopterin 3'-triphosphate => 6-Pyruvoyltetrahydropterin. 7,8-Dihydroneopterin 3'-triphosphate <=> 6-Pyruvoyltetrahydropterin + Triphosphate (R04286, EC 4.2.3.12). Catalysed by 6-pyruvoyltetrahydropterin/6-carboxytetrahydropterin synthase: Dmoj_GI12528.
6-Pyruvoyltetrahydropterin => Tetrahydrobiopterin. Tetrahydrobiopterin + 2 NADP+ <=> 6-Pyruvoyltetrahydropterin + 2 NADPH + 2 H+ (R08208, EC 1.1.1.153). Catalysed by sepiapterin reductase: Dmoj_GI14857, Dmoj_GI14858.
Dihydrofolate <=> Folate. Dihydrofolate + NAD+ <=> Folate + NADH + H+ (R02235, EC 1.5.1.3). Catalysed by dihydrofolate reductase: Dmoj_GI23507.
Folate => Tetrahydrofolate. Tetrahydrofolate + 2 NAD+ <=> Folate + 2 NADH + 2 H+ (R00937, EC 1.5.1.3). Catalysed by dihydrofolate reductase: Dmoj_GI23507.
Tetrahydrofolate <=> THF-L-glutamate. ATP + Tetrahydrofolate + L-Glutamate <=> ADP + Orthophosphate + THF-L-glutamate (R00942, EC 6.3.2.17). Catalysed by folylpolyglutamate synthase: Dmoj_GI15256.
Folate => Tetrahydrofolate. Tetrahydrofolate + 2 NADP+ <=> Folate + 2 NADPH + 2 H+ (R00940, EC 1.5.1.3). Catalysed by dihydrofolate reductase: Dmoj_GI23507.
Dihydrofolate <=> Folate. Dihydrofolate + NADP+ <=> Folate + NADPH + H+ (R02236, EC 1.5.1.3). Catalysed by dihydrofolate reductase: Dmoj_GI23507.
6-Pyruvoyltetrahydropterin => 6-Lactoyl-5,6,7,8-tetrahydropterin. 6-Lactoyl-5,6,7,8-tetrahydropterin + NADP+ <=> 6-Pyruvoyltetrahydropterin + NADPH + H+ (R04285, EC 1.1.1.21). Catalysed by aldehyde reductase: Dmoj_GI11588, Dmoj_GI11589, Dmoj_GI12765, Dmoj_GI13068, Dmoj_GI20232.
6-Lactoyl-5,6,7,8-tetrahydropterin => Tetrahydrobiopterin. Tetrahydrobiopterin + NADP+ <=> 6-Lactoyl-5,6,7,8-tetrahydropterin + NADPH + H+ (R01813, EC 1.1.1.153). Catalysed by sepiapterin reductase: Dmoj_GI14857, Dmoj_GI14858.
Dihydrobiopterin <=> Tetrahydrobiopterin. Dihydrobiopterin + NADH + H+ <=> Tetrahydrobiopterin + NAD+ (R01793, EC 1.5.1.34). Catalysed by dihydropteridine reductase: Dmoj_GI16833.
Dihydrobiopterin <=> Tetrahydrobiopterin. Dihydrobiopterin + NADPH + H+ <=> Tetrahydrobiopterin + NADP+ (R01794, EC 1.5.1.34). Catalysed by dihydropteridine reductase: Dmoj_GI16833.
7,8-Dihydrobiopterin => Tetrahydrobiopterin. Tetrahydrobiopterin + NADP+ <=> 7,8-Dihydrobiopterin + NADPH + H+ (R11765, EC 1.5.1.3). Catalysed by dihydrofolate reductase: Dmoj_GI23507.
Sepiapterin => 7,8-Dihydrobiopterin. 7,8-Dihydrobiopterin + NADP+ <=> Sepiapterin + NADPH + H+ (R02975, EC 1.1.1.153). Catalysed by sepiapterin reductase: Dmoj_GI14857, Dmoj_GI14858.
6-Pyruvoyltetrahydropterin => 6-(1'-Hydroxy-2'-oxopropyl)-tetrahydropterin. 6-(1'-Hydroxy-2'-oxopropyl)-tetrahydropterin + NADP+ <=> 6-Pyruvoyltetrahydropterin + NADPH + H+ (R11763, EC 1.1.1.153). Catalysed by sepiapterin reductase: Dmoj_GI14857, Dmoj_GI14858.
6-(1'-Hydroxy-2'-oxopropyl)-tetrahydropterin => Tetrahydrobiopterin. Tetrahydrobiopterin + NADP+ <=> 6-(1'-Hydroxy-2'-oxopropyl)-tetrahydropterin + NADPH + H+ (R11764, EC 1.1.1.21). Catalysed by aldehyde reductase: Dmoj_GI11588, Dmoj_GI11589, Dmoj_GI12765, Dmoj_GI13068, Dmoj_GI20232.
THF-polyglutamate <=> THF-polyglutamate. ATP + THF-polyglutamate(n) + L-Glutamate <=> ADP + Orthophosphate + THF-polyglutamate(n+1) (R04241, EC 6.3.2.17). Catalysed by folylpolyglutamate synthase: Dmoj_GI15256.
THF-polyglutamate => Tetrahydrofolate. THF-polyglutamate + (n-1) H2O <=> Tetrahydrofolate + (n-1) L-Glutamate (R04242, EC 3.4.19.9). Catalysed by gamma-glutamyl hydrolase: Dmoj_GI12643, Dmoj_GI12644.

Other genes on the map:
Dmoj_GI20812: uncharacterized protein, isoform
Dmoj_GI22314: uncharacterized protein, isoform
Dmoj_GI24445: uncharacterized protein, isoform
Dmoj_GI27034: uncharacterized protein, isoform
Dmoj_GI10416: uncharacterized protein, isoform

Modules complete in this genome:
Tetrahydrobiopterin biosynthesis, GTP => BH4 (M00842)
